# respiratory system disease

Organism: Mus musculus
Source: Rat Genome Database disease ontology annotations
Further genes annotated only to more specific terms: 7806
Evidence codes: ISO sequence orthology

A disease of anatomical entity that located in the respiratory system which extends from the nasal sinuses to the diaphragm.

Genes annotated directly (9):
- Ace (angiotensin I converting enzyme): ISO from CTD PMID:14657821
- Alb (albumin): ISO from CTD PMID:8431628
- Dapk1 (death associated protein kinase 1): ISO from CTD PMID:23872714
- Ephx1 (epoxide hydrolase 1, microsomal): ISO PMID:14593914
- Fcgr3 (Fc receptor, IgG, low affinity III): susceptibility, ISO PMID:16550341
- Gstp1 (glutathione S-transferase, pi 1): susceptibility, ISO PMID:19403501
- Ifng (interferon gamma): ISO from CTD PMID:21937650
- Pepd (peptidase D): ISO from CTD PMID:16470701
- Tnf (tumor necrosis factor): ISO from CTD PMID:22414385

Identifier: DOID:1579
Synonyms: respiratory disease; respiratory system diseases
Parent terms: is a thoracic disease
Child terms with annotated genes: lower respiratory tract disease (7610); respiratory allergy (734); autosomal recessive cutis laxa type IC (1); asphyxia neonatorum (21); tracheal disease (73); influenza (140); actinomycosis (1); Ciliary Motility Disorders (96); Respiratory Tract Fistula (48); Respiratory Tract Granuloma (12); Respiratory Tract Neoplasms (6834); Respiration Disorders (624); Respiratory System Abnormalities (61); Respiratory Tract Infections (631); upper respiratory tract disease (603)
